MapMan bin: Protein biosynthesis > ribosome biogenesis > large ribosomal subunit (LSU) > LSU processome > pre-60S ribosomal subunit nuclear export > ATP-dependent export factor (MDN1)
Species: Pisum sativum
Database: MapMan bin assignment (PLAZA 5.0)
Identifier: 17.1.2.2.2.4
Parent bin: Protein biosynthesis > ribosome biogenesis > large ribosomal subunit (LSU) > LSU processome > pre-60S ribosomal subunit nuclear export

Genes assigned to this bin (2):
- Psat4g180280
- Psat4g187880
